Organism: Marinobacterium aestuarii. Proteins placed by automatic annotation (unreviewed entries).

Sub-pathway: L-leucine from 3-methyl-2-oxobutanoate
Step 1 of 4: 2-isopropylmalate synthase (EC 2.3.3.13). Genes: leuA (A8C75_01765, A0A1A9ET25), leuA (A8C75_02775, A0A1A9EVC8)
  3-methyl-2-oxobutanoate + acetyl-CoA + H2O = (2S)-2-isopropylmalate + CoA + H(+) [RHEA:21524]
Step 2 of 4: 3-isopropylmalate dehydratase (EC 4.2.1.33). Genes: leuD (A8C75_12850, A0A1A9EZK4), leuC (A8C75_12855, A0A1A9F0J8), leuC (A8C75_19625, A0A1A9F2Y7), leuD (A8C75_19630, A0A1A9F413)
  (2R,3S)-3-isopropylmalate = (2S)-2-isopropylmalate [RHEA:32287]
Step 3 of 4: 3-isopropylmalate dehydrogenase (EC 1.1.1.85). Genes: leuB (A8C75_12845, A0A1A9F041)
  (2R,3S)-3-isopropylmalate + NAD(+) = 4-methyl-2-oxopentanoate + CO2 + NADH [RHEA:32271]
Step 4 of 4: branched-chain-amino-acid transaminase (EC 2.6.1.42). Genes: A8C75_01220 (A0A1A9F5B7)
  L-leucine + 2-oxoglutarate = 4-methyl-2-oxopentanoate + L-glutamate [RHEA:18321]
  L-isoleucine + 2-oxoglutarate = (S)-3-methyl-2-oxopentanoate + L-glutamate [RHEA:24801]
  L-valine + 2-oxoglutarate = 3-methyl-2-oxobutanoate + L-glutamate [RHEA:24813]

Pathway: L-leucine biosynthesis (amino-acid biosynthesis) in Marinobacterium aestuarii.
